EMBL GEMs Rummeliibacillus stabekisii PP9: Reactions with no subsystem
Organism: Rummeliibacillus stabekisii PP9
15 reactions and 13 genes.

1. Cysteine transaminase irreversible (CYSTAi), EC 2.6.1.3
   L-Glutamate + Mercaptopyruvate → 2-Oxoglutarate + L-Cysteine  (cytosol)

2. SCYSSL (SCYSSL_1)
   2 Reduced glutathione + S-Sulfo-L-cysteine ⇌ L-Cysteine + Oxidized glutathione + H+ + Sulfite  (cytosol)

3. Biomass reaction (Growth)
   0.000215957 10-Formyltetrahydrofolate + 0.497466 L-Alanine + 0.000215957 S-Adenosyl-L-methionine + 0.286451 L-Arginine + 0.233442 L-Asparagine + 0.233442 L-Aspartate + 52.4155 ATP + 0.00504062 Calcium + 0.00504062 Chloride + 0.000557809 CoA + 9.68419e-05 Co2+ + 0.129292 CTP + 0.000686609 Cu2+ + 0.0886878 L-Cysteine + 0.0253397 DATP + 0.0261638 DCTP + 0.0261638 DGTP + 0.0253397 DTTP + 0.000215957 FAD + 0.00650293 Fe2+ + 0.00756142 Fe3+ + 0.254849 L-Glutamine + 0.254849 L-Glutamate + 0.59329 Glycine + 0.208303 GTP + 47.0666 H2O + 0.0917461 L-Histidine + 0.281354 L-Isoleucine + 0.189029 Potassium + 0.436303 L-Leucine + 0.332324 L-Lysine + 0.148832 L-Methionine + 0.00840103 Magnesium + 0.000215957 5,10-Methylenetetrahydrofolate + 0.000669178 Mn2+ + 9.68419e-05 Menaquinol 8 + 0.00177318 NAD+ + 0.000432883 NADP+ + 0.179414 L-Phenylalanine + 0.214074 L-Proline + 0.000215957 Pyridoxal 5'-phosphate + 0.000215957 Riboflavin + 0.208977 L-Serine + 0.004201 Sulfate + 0.000215957 5,6,7,8-Tetrahydrofolate + 0.000215957 Thiamine diphosphate + 0.245675 L-Threonine + 0.0550478 L-Tryptophan + 0.133541 L-Tyrosine + 0.0968419 Undecaprenyl-diphospho-N-acetylmuramoyl-(N-acetylglucosamine)-L-ala-D-glu-meso-2,6-diaminopimeloyl-D-ala-D-ala + 0.139553 UTP + 0.409798 L-Valine + 0.000330231 Zinc → 52.2462 ADP + 52.2462 H+ + 52.242 Phosphate + 0.749462 Diphosphate  (cytosol)

4. Cystathionine b synthase (CYSTS_2)
   L-Homocysteine + L-Serine → H2O + L Cystathionine  (cytosol)
   Genes: WP_066784608.1

5. Cystathionine g lyase (CYSTGL_1)
   H2O + L Cystathionine → 2-Oxobutanoate + L-Cysteine + Ammonium  (cytosol)
   Genes: WP_066784605.1

6. 3 hydroxyacyl CoA dehydratase  3 hydroxydodecanoyl CoA (ECOAH5_2)
   (S)-3-Hydroxydodecanoyl-CoA ⇌ H2O + Trans Dodec 2 enoyl CoA  (cytosol)
   Genes: WP_066786499.1

7. NAD(P)H-flavin oxidoreductase (FLDO), EC 1.5.1.39
   Reduced FMN + NADP+ → FMN + H+ + NADPH  (cytosol)
   Genes: WP_066790449.1 or WP_066791571.1

8. Glutathione peroxidase (GTHPe_1)
   Oxidized glutathione + 2 H2O ⇌ 2 Reduced glutathione + Hydrogen peroxide  (extracellular space)
   Genes: WP_066791217.1

9. 3 hydroxyacyl CoA dehydrogenase  acetoacetyl CoA (HACD1_2)
   Acetoacetyl-CoA + H+ + NADH ⇌ NAD+ + S 3 Hydroxybutyryl CoA  (cytosol)
   Genes: WP_066789297.1 or WP_066791710.1

10. 3 hydroxyacyl CoA dehydratase  3 hydroxybutanoyl CoA (ECOAH1_2)
   S 3 Hydroxybutyryl CoA ⇌ Crotonoyl-CoA + H2O  (cytosol)
   Genes: WP_066786499.1

11. Hydroxymethylglutaryl CoA synthase (ir) (HMGCOASi), EC 2.3.3.10
   Acetoacetyl-CoA + Acetyl-CoA + H2O → CoA + H+ + Hydroxymethylglutaryl CoA  (cytosol)

12. IMP cyclohydrolase (ICH), EC 3.5.4.10
   5-Formamido-1-(5-phospho-D-ribosyl)imidazole-4-carboxamide → H2O + IMP  (cytosol)
   Genes: WP_066784895.1

13. Nicotinate phosphoribosyltransferase (NCTPPRT)
   Nicotinate D-ribonucleotide + Diphosphate ⇌ H+ + Nicotinate + 5-Phospho-alpha-D-ribose 1-diphosphate  (cytosol)
   Genes: WP_066790129.1

14. Phosphoglycerate kinase (PGK_1)
   3-Phospho-D-glyceroyl phosphate + ADP ⇌ 3-Phospho-D-glycerate + ATP  (cytosol)
   Genes: WP_066789462.1

15. Phosphoglycerate mutase (PGM_1), EC 5.4.2.12
   3-Phospho-D-glycerate ⇌ D-Glycerate 2-phosphate  (cytosol)
   Genes: WP_066784864.1 or WP_066789457.1

Genes: WP_066784605.1, WP_066784608.1, WP_066786499.1, WP_066790449.1, WP_066791571.1, WP_066791217.1, WP_066789297.1, WP_066791710.1, WP_066784895.1, WP_066790129.1, WP_066789462.1, WP_066784864.1, WP_066789457.1